EMBL GEMs Nocardioides luteus BAFB: Citric Acid Cycle
Organism: Nocardioides luteus BAFB
13 reactions and 13 genes.
The model file names no subsystems; reactions are grouped by the subsystem or pathway that their identifiers have in BiGG, VMH, KEGG or MetaCyc, so a group may be only a fragment of its pathway.

reaction | equation | compartment | EC | gene rule | PMID
AKGDb: Oxoglutarate dehydrogenase (dihydrolipoamide S-succinyltransferase) | CoA + S Succinyldihydrolipoamide => Succinyl-CoA + Dihydrolipoamide | cytosol | 2.3.1.61 | WP_071327051.1 | -
SUCOAS: Succinyl-CoA synthetase (ADP-forming) | ATP + CoA + Succinate <=> ADP + Phosphate + Succinyl-CoA | cytosol | 6.2.1.5 | WP_008364063.1 and WP_045551348.1 | -
FUM: Fumarase | Fumarate + H2O <=> L-Malate | cytosol | 4.2.1.2 | WP_045549538.1 or WP_045549545.1 | -
MDH2: Malate dehydrogenase (ubiquinone 8 as acceptor) | L-Malate + Ubiquinone-8 => Oxaloacetate + Ubiquinol-8 | cytosol | - | WP_045549290.1 | -
CS: Citrate synthase | Acetyl-CoA + H2O + Oxaloacetate => Citrate + CoA + H+ | cytosol | 2.3.3.3 | WP_045547042.1 or WP_084101420.1 | -
ACONT: Aconitase | Citrate <=> Isocitrate | cytosol | 4.2.1.3 | WP_045547243.1 | -
ACONTb: Aconitase (half-reaction B, Isocitrate hydro-lyase) | Cis-Aconitate + H2O <=> Isocitrate | cytosol | 4.2.1.3 | WP_045547243.1 | -
ICDHyr: Isocitrate dehydrogenase (NADP) | Isocitrate + NADP+ <=> 2-Oxoglutarate + CO2 + NADPH | cytosol | 1.1.1.42 | WP_045551708.1 | -
OXGDC: 2 oxoglutarate decarboxylase | 2-Oxoglutarate + H+ => CO2 + Succinic semialdehyde | cytosol | 4.1.1.71 | WP_071327258.1 | -
ACONTa: Aconitase (half-reaction A, Citrate hydro-lyase) | Citrate <=> Cis-Aconitate + H2O | cytosol | 4.2.1.3 | WP_045547243.1 | -
CITL: Citrate lyase | Citrate => Acetate + Oxaloacetate | cytosol | 4.1.3.6 | WP_071327144.1 | -
MDH3: Malate dehydrogenase (menaquinone 8 as acceptor) | L-Malate + Menaquinone 8 => Menaquinol 8 + Oxaloacetate | cytosol | - | WP_045549290.1 | -
SUCD1: Succinate dehydrogenase | FADH2 + Fumarate => FAD + Succinate | cytosol | 1.3.5.1 | WP_045550608.1 | -